A KEGG organism pathway
Organism: Malaciobacter canalis (Prokaryotes > Bacteria > Campylobacterota > Malaciobacter)
Genes are placed on KEGG's reference pathway by orthology. The organism may not use every step.

Reactions:
* L-Tyrosine <=> 3-(4-Hydroxyphenyl)pyruvate. L-Tyrosine + 2-Oxoglutarate <=> 3-(4-Hydroxyphenyl)pyruvate + L-Glutamate (R00734, EC 2.6.1.1, 2.6.1.9). Catalysed by aspartate aminotransferase: aspB (ACAN_1768); histidinol-phosphate aminotransferase: hisC (ACAN_0345).
* Prephenate => 3-(4-Hydroxyphenyl)pyruvate. Prephenate + NAD+ <=> 3-(4-Hydroxyphenyl)pyruvate + CO2 + NADH + H+ (R01728, EC 1.3.1.12). Catalysed by prephenate dehydrogenase: tyrA (ACAN_1432).

This pathway is Novobiocin biosynthesis - Malaciobacter canalis.
KEGG pathway acaa00401
Class: Metabolism > Biosynthesis of other secondary metabolites
